AGORA2 Anaerostipes caccae ERR2221232: Fructose and mannose metabolism
Organism: Anaerostipes caccae ERR2221232
10 reactions and 37 genes.

reaction | equation | compartment | EC | gene rule | PMID
FBA2: D-Fructose 1-Phosphate D-Glyceraldehyde-3-Phosphate-Lyase | D-Fructose 1-phosphate <-> Dihydroxyacetone phosphate + D-Glyceraldehyde | cytosol | 4.1.2.13 | ERR2221232.contigs.RAST.CDS.3044 or ERR2221232.contigs.RAST.CDS.1128 or ERR2221232.contigs.RAST.CDS.2085 or ERR2221232.contigs.RAST.CDS.2394 or ERR2221232.contigs.RAST.CDS.2052 or ERR2221232.contigs.RAST.CDS.1473 or ERR2221232.contigs.RAST.CDS.3036 or ERR2221232.contigs.RAST.CDS.2084 or ERR2221232.contigs.RAST.CDS.1137 or ERR2221232.contigs.RAST.CDS.2909 or ERR2221232.contigs.RAST.CDS.1680 or ERR2221232.contigs.RAST.CDS.2837 or ERR2221232.contigs.RAST.CDS.327 or ERR2221232.contigs.RAST.CDS.951 or ERR2221232.contigs.RAST.CDS.1607 | -
HEX4: Hexokinase (D-Mannose:ATP) | ATP + D-Mannose -> ADP + H+ + D-Mannose 6-phosphate | cytosol | 2.7.1.1, 2.7.1.7 | - | -
MAN6PI: Mannose-6-Phosphate Isomerase | D-Mannose 6-phosphate <-> D-Fructose 6-phosphate | cytosol | 5.3.1.8 | ERR2221232.contigs.RAST.CDS.3319 | -
M1PD: mannitol-1-phosphate 5-dehydrogenase | D-Mannitol 1-phosphate + NAD+ <-> D-Fructose 6-phosphate + H+ + NADH | cytosol | 1.1.1.17 | ERR2221232.contigs.RAST.CDS.448 or ERR2221232.contigs.RAST.CDS.300 or ERR2221232.contigs.RAST.CDS.2992 or ERR2221232.contigs.RAST.CDS.303 or ERR2221232.contigs.RAST.CDS.2831 or ERR2221232.contigs.RAST.CDS.1709 | -
SBTPD: sorbitol-6-phosphate dehydrogenase | NAD+ + D-Sorbitol 6-phosphate <-> D-Fructose 6-phosphate + H+ + NADH | cytosol | 1.1.1.140 | ERR2221232.contigs.RAST.CDS.1136 or ERR2221232.contigs.RAST.CDS.1 or ERR2221232.contigs.RAST.CDS.919 or ERR2221232.contigs.RAST.CDS.272 or ERR2221232.contigs.RAST.CDS.752 or ERR2221232.contigs.RAST.CDS.643 | -
MANA4: Alpha-galactosidase (EC 3.2.1.22) | H2O + mannotriose (beta-1,4) <-> D-Galactose + Melibiose | cytosol | 3.2.1.22 | ERR2221232.contigs.RAST.CDS.1994 | -
SBTD_D2: D-Sorbitol Dehydrogenase (D-Fructose Producing) | NAD+ + D-glucitol -> D-Fructose + H+ + NADH | cytosol | 1.1.1.14, 1.1.1.15 | ERR2221232.contigs.RAST.CDS.184 or ERR2221232.contigs.RAST.CDS.2047 | -
HEX7: Hexokinase (D-Fructose:ATP) | ATP + D-Fructose -> ADP + D-Fructose 6-phosphate + H+ | cytosol | 2.7.1.1, 2.7.1.4 | ERR2221232.contigs.RAST.CDS.3110 or ERR2221232.contigs.RAST.CDS.1733 | -
SBTOR: D-Sorbitol oxidoreductase | NADP+ + D-glucitol <-> H+ + NADPH + L-Sorbose | cytosol | - | - | -
SRBL1PR: L-sorbose 1-phosphate reductase | NADPH + L-Sorbose 1-phosphate <-> NADP+ + D-Sorbitol 6-phosphate | cytosol | 1.1.1.- | ERR2221232.contigs.RAST.CDS.313 or ERR2221232.contigs.RAST.CDS.308 or ERR2221232.contigs.RAST.CDS.641 or ERR2221232.contigs.RAST.CDS.1251 | -

Genes: ERR2221232.contigs.RAST.CDS.3044, ERR2221232.contigs.RAST.CDS.1128, ERR2221232.contigs.RAST.CDS.2085, ERR2221232.contigs.RAST.CDS.2394, ERR2221232.contigs.RAST.CDS.2052, ERR2221232.contigs.RAST.CDS.1473, ERR2221232.contigs.RAST.CDS.3036, ERR2221232.contigs.RAST.CDS.2084, ERR2221232.contigs.RAST.CDS.1137, ERR2221232.contigs.RAST.CDS.2909, ERR2221232.contigs.RAST.CDS.1680, ERR2221232.contigs.RAST.CDS.2837, ERR2221232.contigs.RAST.CDS.327, ERR2221232.contigs.RAST.CDS.951, ERR2221232.contigs.RAST.CDS.1607, ERR2221232.contigs.RAST.CDS.3110, ERR2221232.contigs.RAST.CDS.1733, ERR2221232.contigs.RAST.CDS.448, ERR2221232.contigs.RAST.CDS.300, ERR2221232.contigs.RAST.CDS.2992, ERR2221232.contigs.RAST.CDS.303, ERR2221232.contigs.RAST.CDS.2831, ERR2221232.contigs.RAST.CDS.1709, ERR2221232.contigs.RAST.CDS.3319, ERR2221232.contigs.RAST.CDS.1994, ERR2221232.contigs.RAST.CDS.184, ERR2221232.contigs.RAST.CDS.2047, ERR2221232.contigs.RAST.CDS.1136, ERR2221232.contigs.RAST.CDS.1, ERR2221232.contigs.RAST.CDS.919, ERR2221232.contigs.RAST.CDS.272, ERR2221232.contigs.RAST.CDS.752, ERR2221232.contigs.RAST.CDS.643, ERR2221232.contigs.RAST.CDS.313, ERR2221232.contigs.RAST.CDS.308, ERR2221232.contigs.RAST.CDS.641, ERR2221232.contigs.RAST.CDS.1251